A KEGG organism pathway
Organism: Caminibacter mediatlanticus (Prokaryotes > Bacteria > Campylobacterota > Caminibacter)
Projected from a reference pathway through KEGG orthologs, so not all of it need apply to this organism.

[Reactions]
* L-Alanine <=> D-Alanine (R00401, EC 5.1.1.1). Catalysed by alanine racemase: FE773_03855.
* D-Alanine => D-Alanyl-D-alanine. ATP + 2 D-Alanine <=> ADP + Orthophosphate + D-Alanyl-D-alanine (R01150, EC 6.3.2.4). Catalysed by D-alanine-D-alanine ligase: FE773_05880.
* L-Aspartate <=> D-Aspartate (R00491, EC 5.1.1.13). Catalysed by aspartate racemase: FE773_06615.
* D-Glutamine => D-Glutamate. D-Glutamine + H2O <=> D-Glutamate + Ammonia (R01579, EC 3.5.1.2). Catalysed by phosphoribosylformylglycinamidine synthase subunit PurQ / glutaminase: purQ (FE773_04745).
* D-Glutamate => UDP-N-acetylmuramoyl-L-alanyl-D-glutamate. ATP + UDP-N-acetylmuramoyl-L-alanine + D-Glutamate <=> ADP + Orthophosphate + UDP-N-acetylmuramoyl-L-alanyl-D-glutamate (R02783, EC 6.3.2.9). Catalysed by UDP-N-acetylmuramoylalanine--D-glutamate ligase: FE773_07855.
* L-Glutamate <=> D-Glutamate (R00260, EC 5.1.1.3). Catalysed by glutamate racemase: FE773_07900.
* LL-2,6-Diaminoheptanedioate <=> meso-2,6-Diaminoheptanedioate (R02735, EC 5.1.1.7). Catalysed by diaminopimelate epimerase: FE773_01180.
* meso-2,6-Diaminoheptanedioate => L-Lysine. meso-2,6-Diaminoheptanedioate <=> L-Lysine + CO2 (R00451, EC 4.1.1.20). Catalysed by diaminopimelate decarboxylase: FE773_04895, lysA (FE773_04530).

This pathway is D-Amino acid metabolism - Caminibacter mediatlanticus.
KEGG pathway cmed00470
Class: Metabolism > Metabolism of other amino acids
